Pathway: DNA replication - Drosophila arizonae
KEGG pathway daz03030
Organism: Drosophila arizonae (Eukaryotes > Animals > Insects > Diptera)
Projected from a reference pathway through KEGG orthologs, so not all of it need apply to this organism.
Class: Genetic Information Processing > Replication and repair

[Genes]
* rnh1 (108616913): ribonuclease H1 [K03469; EC 3.1.26.4]
* 108620036: replication protein A 70 kDa DNA-binding subunit-like [K07466]
* PCNA2 (108609717): proliferating cell nuclear antigen [K04802]
* PCNA (108616690): proliferating cell nuclear antigen [K04802]
* Dna2 (108612043): DNA replication ATP-dependent helicase/nuclease DNA2 [K10742; EC 5.6.2.3, 3.1.-.-]
* Fen1 (108616887): flap endonuclease 1 [K04799; EC 3.1.-.-]
* PolA1 (108609055): DNA polymerase alpha catalytic subunit [K02320; EC 2.7.7.7]
* PolA2 (108620813): DNA polymerase alpha subunit B [K02321]
* Prim1 (108613911): DNA primase small subunit [K02684; EC 2.7.7.102]
* Prim2 (108614729): DNA primase large subunit [K02685]
* PolD2 (108613039): DNA polymerase delta small subunit [K02328]
* PolD3 (108611692): trans-Golgi network integral membrane protein 2 [K03504]
* PolE1 (108621280): DNA polymerase epsilon catalytic subunit A [K02324; EC 2.7.7.7]
* PolE2 (108614400): DNA polymerase epsilon subunit 2 [K02325; EC 2.7.7.7]
* Chrac-14 (108609786): DNA polymerase epsilon subunit 3 [K02326; EC 2.7.7.7]
* PolE4 (108617471): DNA polymerase epsilon subunit 4 [K03506; EC 2.7.7.7]
* Mcm2 (108621406): DNA replication licensing factor Mcm2 [K02540; EC 5.6.2.3]
* Mcm3 (108618693): DNA replication licensing factor Mcm3 isoform X1 [K02541; EC 5.6.2.3]
* dpa (108616580): DNA replication licensing factor MCM4 [K02212; EC 5.6.2.3]
* Mcm5 (108608859): DNA replication licensing factor Mcm5 [K02209; EC 5.6.2.3]
* Mcm6 (108619681): DNA replication licensing factor Mcm6 [K02542; EC 5.6.2.3]
* Mcm7 (108613267): DNA replication licensing factor Mcm7 [K02210; EC 5.6.2.3]
* RPA2 (108611644): replication protein A 32 kDa subunit [K10739]
* RPA3 (108620029): replication protein A 14 kDa subunit A [K10740]
* Gnf1 (108620931): replication factor C subunit 1 [K10754]
* RfC4 (108612529): replication factor C subunit 2 [K10755]
* RfC3 (108611376): replication factor C subunit 5 [K10756]
* RfC38 (108611671): replication factor C subunit 3 [K10756]
* 108610508: ribonuclease H2 subunit A [K10743; EC 3.1.26.4]
* 108617502: ribonuclease H2 subunit B [K10744]
* 108616224: uncharacterized protein LOC108616224 [K10745]
